Pathway: Nitrogen metabolism - Asticcacaulis excentricus
KEGG pathway aex00910
Organism: Asticcacaulis excentricus (Prokaryotes > Bacteria > Alphaproteobacteria > Asticcacaulis)
The steps and any description are KEGG's general ones. This genome's genes are matched to them by orthology.
Class: Metabolism > Energy metabolism

The biological process of the nitrogen cycle is a complex interplay among different microorganisms catalyzing different reactions, where nitrogen is found in various oxidation states ranging from +5 in nitrate to -3 in ammonia. The core nitrogen cycle involves four reduction pathways and two oxidation pathways. Nitrogen fixation is the process of reducing atmospheric molecular nitrogen to ammonia, a biologically useful reduced form incorporated into amino acids and other vital compounds. The ability of fixing atmospheric nitrogen by the nitrogenase enzyme complex is present in restricted prokaryotes (diazotrophs). The other reduction pathways are assimilatory nitrate reduction and dissimilatory nitrate reduction both for conversion to ammonia, and denitrification. Denitrification is a respiration in which nitrate or nitrite is reduced as a terminal electron acceptor under low oxygen or anoxic conditions, producing gaseous nitrogen compounds (N2, NO and N2O) to the atmosphere. The two oxidation pathways are nitrification and anaerobic ammonium oxidation (anammox). Nitrification is the oxidation of ammonia (NH3) with oxygen into nitrite followed by the oxidation of nitrite into nitrate. The first step is performed by ammonia-oxidizing microorganisms (e.g., Nitrosomonas and Nitrosococcus) and the second step by nitrite-oxidizing microorganisms (e.g., Nitrobacter). Anammox is a biochemical process of oxidizing ammonium (NH4+) into dinitrogen gas (N2) using nitrite as an electron acceptor. It occurs in the anammoxosome, a membrane bound compartment inside the cytoplasm, of anammox bacteria (e.g., Planctomycetes).

## Assimilatory nitrate reduction, nitrate => ammonia (module M00531, complete in this genome)
1. Nitrate <=> Nitrite. Nitrite + Acceptor + H2O <=> Nitrate + Reduced acceptor (R00798, EC 1.7.99.-). Catalysed by assimilatory nitrate reductase catalytic subunit: Astex_2601.
2. Nitrite => Ammonia. Ammonia + 3 NAD+ + 2 H2O <=> Nitrite + 3 NADH + 3 H+ (R00787, EC 1.7.1.4). Catalysed by nitrite reductase [NAD(P)H] small subunit: Astex_2600; nitrite reductase [NAD(P)H] large subunit: Astex_2599. Alternatively: Ammonia + 3 NADP+ + 2 H2O <=> Nitrite + 3 NADPH + 3 H+ (R00789, EC 1.7.1.4). Catalysed by nitrite reductase [NAD(P)H] small subunit: Astex_2600; nitrite reductase [NAD(P)H] large subunit: Astex_2599.

## Further reactions
* Ammonia => L-Glutamine. ATP + L-Glutamate + Ammonia <=> ADP + Orthophosphate + L-Glutamine (R00253, EC 6.3.1.2). Catalysed by glutamine synthetase: Astex_1015, Astex_1791, Astex_2777.
* L-Glutamate <=> Ammonia. L-Glutamate + NAD+ + H2O <=> 2-Oxoglutarate + Ammonia + NADH + H+ (R00243, EC 1.4.1.2). Catalysed by glutamate dehydrogenase: Astex_0159.
* L-Glutamate <=> Ammonia. L-Glutamate + NADP+ + H2O <=> 2-Oxoglutarate + Ammonia + NADPH + H+ (R00248, EC 1.4.1.13). Catalysed by glutamate synthase (NADPH) large chain: Astex_2092; glutamate synthase (NADPH) small chain: Astex_2093.
* L-Glutamine => L-Glutamate. 2 L-Glutamate + NADP+ <=> L-Glutamine + 2-Oxoglutarate + NADPH + H+ (R00114, EC 1.4.1.13). Catalysed by glutamate synthase (NADPH) large chain: Astex_2092; glutamate synthase (NADPH) small chain: Astex_2093.
* CO2 => HCO3-. HCO3- + H+ <=> CO2 + H2O (R10092, EC 4.2.1.1). Catalysed by carbonic anhydrase: Astex_2303; carbonic anhydrase: Astex_1246; carbonic anhydrase: Astex_1571.
* 2-Nitropropane => Nitrite. Ethylnitronate + Oxygen + Reduced FMN <=> Acetaldehyde + Nitrite + FMN + H2O (R00025, EC 1.13.12.16). Catalysed by nitronate monooxygenase: Astex_1839.

## Other genes on the map
* Astex_2596: major facilitator superfamily MFS_1 [K02575]
* Astex_1236: nitrate binding protein NrtA [K15576]
* Astex_1235: nitrate ABC transporter, inner membrane subunit [K15577]
* Astex_1234: nitrate ABC transporter, ATPase subunits C and D [K15578; EC 7.3.2.4]

## Compounds on the reference map, across all species
Oxygen; CO2; Ammonia; L-Glutamate; Formate; L-Glutamine; Nitrite; Carbamoyl phosphate; Hydroxylamine; Nitrate; HCO3-; Formamide; Nitric oxide; Nitrogen; Nitrile; Nitrous oxide; Cyanate; Carbamate; Hydrazine; Nitroalkane

## Modules complete in this genome
* Assimilatory nitrate reduction, nitrate => ammonia (M00531)

## Related pathways
* Arginine biosynthesis; Alanine, aspartate and glutamate metabolism; Cyanoamino acid metabolism; Glyoxylate and dicarboxylate metabolism; Methane metabolism; Other carbon fixation pathways
